XMP biosynthesis via de novo pathway in Kroppenstedtia eburnea

Class: Purine metabolism. Proteins placed by automatic annotation (unreviewed entries).

Sub-pathway: XMP from IMP
Step 1 of 1: IMP dehydrogenase (EC 1.1.1.205). Genes: guaB (SAMN05421790_10294, A0A1N7JHC2)
  IMP + NAD(+) + H2O = XMP + NADH + H(+) [RHEA:11708]
